Gluconeogenesis in Canibacter oris

Class: Carbohydrate biosynthesis. Proteins placed by automatic annotation (unreviewed entries).

Member: phosphoenolpyruvate carboxykinase (GTP) (EC 4.1.1.32). Genes: pckG (F5897_000178, A0A840DCV6)
  oxaloacetate + GTP = phosphoenolpyruvate + GDP + CO2 [RHEA:10388]
Member: fructose-bisphosphatase (EC 3.1.3.11). Genes: F5897_001301 (A0A840DPQ0)
  beta-D-fructose 1,6-bisphosphate + H2O = beta-D-fructose 6-phosphate + phosphate [RHEA:11064]
Member: triose-phosphate isomerase (EC 5.3.1.1). Genes: tpiA (F5897_000145, A0A840DMT7)
  D-glyceraldehyde 3-phosphate = dihydroxyacetone phosphate [RHEA:18585]
Member: pyruvate carboxylase (EC 6.4.1.1). Genes: F5897_001431 (A0A840DK65)
  hydrogencarbonate + pyruvate + ATP = oxaloacetate + ADP + phosphate + H(+) [RHEA:20844]
